Organism: Flavobacterium johnsoniae UW101. Proteins placed by automatic annotation (unreviewed entries).

Member. Genes: Fjoh_3910 (A5FCZ2)
  C-terminal L-cysteinyl-[HypE protein] + carbamoyl phosphate + ATP + H2O = C-terminal S-carboxamide-L-cysteinyl-[HypE protein] + AMP + phosphate + diphosphate + H(+) [RHEA:55636]

Pathway: [NiFe] hydrogenase maturation (protein modification) in Flavobacterium johnsoniae UW101.
